A KEGG organism pathway
Organism: Pseudomonas asgharzadehiana (Prokaryotes > Bacteria > other Gammaproteobacteria > Pseudomonas)
Derived from the reference map by orthology, which does not show that the pathway is active here.

Reactions
* 5-Carboxy-2-pentenoyl-CoA => (3S)-3-Hydroxyadipyl-CoA. 5-Carboxy-2-pentenoyl-CoA + H2O <=> (3S)-3-Hydroxyadipyl-CoA (R06942, EC 4.2.1.17). Catalysed by enoyl-CoA hydratase: KSS96_15185, KSS96_11070; 3-hydroxyacyl-CoA dehydrogenase / enoyl-CoA hydratase / 3-hydroxybutyryl-CoA epimerase: KSS96_21540; 3-hydroxyacyl-CoA dehydrogenase / enoyl-CoA hydratase / 3-hydroxybutyryl-CoA epimerase / enoyl-CoA isomerase: fadB (KSS96_08395).
* (3S)-3-Hydroxyadipyl-CoA => 3-Oxoadipyl-CoA. (3S)-3-Hydroxyadipyl-CoA + NAD+ <=> 3-Oxoadipyl-CoA + NADH + H+ (R06941, EC 1.1.1.35). Catalysed by 3-hydroxyacyl-CoA dehydrogenase / enoyl-CoA hydratase / 3-hydroxybutyryl-CoA epimerase: KSS96_21540; 3-hydroxyacyl-CoA dehydrogenase / enoyl-CoA hydratase / 3-hydroxybutyryl-CoA epimerase / enoyl-CoA isomerase: fadB.
* Cyclohexyl isocyanide => N-Cyclohexylformamide. N-Cyclohexylformamide <=> Cyclohexyl isocyanide + H2O (R05771, EC 4.2.1.103). Catalysed by cyclohexyl-isocyanide hydratase: KSS96_10145.
* Cyclohexane => Cyclohexanol. Cyclohexane + Oxygen + NADH + H+ <=> Cyclohexanol + NAD+ + H2O (R06945, EC 1.14.15.3). Catalysed by alkane 1-monooxygenase: KSS96_13465.

This pathway is Caprolactam degradation - Pseudomonas asgharzadehiana.
KEGG pathway pasg00930
Class: Metabolism > Xenobiotics biodegradation and metabolism
